# Protein homeostasis > ubiquitin-proteasome system > ubiquitin-fold protein deconjugation > ubiquitin deconjugation > UCH deubiquitinase activities > deubiquitinase (UCH3)

Organism: Beta vulgaris subsp. vulgaris
Source: MapMan bin assignment (MapMan store resource 534)

Genes assigned to this bin (1):
- bv5_104910_nqni

Identifier: 19.2.3.1.3.2
Parent bin: Protein homeostasis > ubiquitin-proteasome system > ubiquitin-fold protein deconjugation > ubiquitin deconjugation > UCH deubiquitinase activities
